Organism: Aliikangiella marina. Proteins placed by automatic annotation (unreviewed entries).

Member: gamma-glutamyltransferase (EC 2.3.2.2); glutathione gamma-glutamate hydrolase (EC 3.4.19.13). Genes: ggt (FLL45_07100, A0A545TBX0)
  an N-terminal (5-L-glutamyl)-[peptide] + an alpha-amino acid = 5-L-glutamyl amino acid + an N-terminal L-alpha-aminoacyl-[peptide] [RHEA:23904]
  glutathione + H2O = L-cysteinylglycine + L-glutamate [RHEA:28807]
  an S-substituted glutathione + H2O = an S-substituted L-cysteinylglycine + L-glutamate [RHEA:59468]
Member: glutathione gamma-glutamate hydrolase (EC 3.4.19.13); gamma-glutamyltransferase (EC 2.3.2.2). Genes: ggt (FLL45_05885, A0A545TJY3)
  glutathione + H2O = L-cysteinylglycine + L-glutamate [RHEA:28807]
  an S-substituted glutathione + H2O = an S-substituted L-cysteinylglycine + L-glutamate [RHEA:59468]
  an N-terminal (5-L-glutamyl)-[peptide] + an alpha-amino acid = 5-L-glutamyl amino acid + an N-terminal L-alpha-aminoacyl-[peptide] [RHEA:23904]
Member: glutathione gamma-glutamate hydrolase (EC 3.4.19.13); gamma-glutamyltransferase (EC 2.3.2.2). Genes: ggt (FLL45_15100, A0A545T6E3)
  an S-substituted glutathione + H2O = an S-substituted L-cysteinylglycine + L-glutamate [RHEA:59468]
  an N-terminal (5-L-glutamyl)-[peptide] + an alpha-amino acid = 5-L-glutamyl amino acid + an N-terminal L-alpha-aminoacyl-[peptide] [RHEA:23904]
  glutathione + H2O = L-cysteinylglycine + L-glutamate [RHEA:28807]

Pathway: glutathione metabolism (sulfur metabolism) in Aliikangiella marina.
